Lysine metabolism in Desulfotomaculum geothermicum DSM 3669
Subsystem of EMBL GEMs Desulfotomaculum geothermicum DSM 3669, a genome-scale metabolic model of Desulfotomaculum geothermicum DSM 3669. It holds 6 reactions and 4 genes.
The model file names no subsystems; reactions are grouped by the subsystem or pathway that their identifiers have in BiGG, VMH, KEGG or MetaCyc, so a group may be only a fragment of its pathway.

1. Lysine oxygenase (LYSMO), EC 1.13.12.2
   L-Lysine + O2 => CO2 + H+ + H2O + 5-Aminopentanamide  (cytosol)

2. APENTAMAH, EC 3.5.1.30
   H2O + 5-Aminopentanamide => 5-Aminopentanoate + Ammonia  (cytosol)
   Genes: WP_092483589.1

3. 5-aminopentanoate:2-oxoglutarate aminotransferase (APTNAT), EC 2.6.1.48
   2-Oxoglutarate + 5-Aminopentanoate <=> L-Glutamate + 5-Oxopentanoate  (cytosol)
   Genes: WP_092481896.1

4. Glutarate-semialdehyde:NAD+ oxidoreductase (OXPTNDH), EC 1.2.1.20
   H2O + NAD+ + 5-Oxopentanoate => 2 H+ + NADH + Glutarate  (cytosol)
   Genes: WP_092482766.1

5. Glutaryl-CoA synthetase (GLCOAS), EC 6.2.1.6
   ATP + CoA + Glutarate => ADP + Phosphate + Glutaryl-CoA  (cytosol)
   Genes: WP_092483256.1

6. Glutaryl-CoA dehydrogenase (citosol) (GLUTCOADHc), EC 1.3.99.7
   FAD + H+ + Glutaryl-CoA => Crotonoyl-CoA + CO2 + FADH2  (cytosol)

Genes: WP_092483589.1, WP_092481896.1, WP_092483256.1, WP_092482766.1